MapMan bin: Cell cycle > organelle machineries > DNA replication
Species: Galdieria sulphuraria
Database: MapMan bin assignment (Mercator4 X4, Ensembl Plants 39)
Identifier: 13.5.1
Parent bin: Cell cycle > organelle machineries
Child terms with annotated genes: Cell cycle > organelle machineries > DNA replication > DNA gyrase complex (2); Cell cycle > organelle machineries > DNA replication > type-Ia DNA topoisomerase (1); Cell cycle > organelle machineries > DNA replication > single-stranded DNA (ssDNA) maintenance (2); Cell cycle > organelle machineries > DNA replication > RNA primer removal (1); Cell cycle > organelle machineries > DNA replication > genome stability maintenance (1)

Cell cycle > organelle machineries > DNA replication > DNA gyrase complex (2):
Gasu_10570, Gasu_46310

Cell cycle > organelle machineries > DNA replication > type-Ia DNA topoisomerase (1):
Gasu_14190

Cell cycle > organelle machineries > DNA replication > single-stranded DNA (ssDNA) maintenance (2):
Gasu_44730, Gasu_46240

Cell cycle > organelle machineries > DNA replication > RNA primer removal (1):
Gasu_17190

Cell cycle > organelle machineries > DNA replication > genome stability maintenance (1):
Gasu_43690
